Organism: Mus musculus (translated from human by orthology)

Regulation collected from pathway and interaction resources:
Pcdh19 (Protocadherin-19) activates [this gene product] [SIGNOR; PMID 29360992]
Signalling regulators without a cited paper, each activates [this gene product]: Uba1, Ube2a, Ube3a [Wang]
Binding partners, no direction known: Pik3r1 [DOMINO, SPIKE; PMID 17474147]

Target: Gabra3
Identifier: P26049
Protein name: Gamma-aminobutyric acid receptor subunit alpha-3